Pathway: Non-homologous end-joining - Cereibacter sphaeroides KD131
KEGG pathway rsk03450
Organism: Cereibacter sphaeroides KD131 (Prokaryotes > Bacteria > Alphaproteobacteria > Cereibacter)
The steps and any description are KEGG's general ones. This genome's genes are matched to them by orthology.
Class: Genetic Information Processing > Replication and repair

[Genes]
RSKD131_1857: Ku domain protein precursor [K10979]
RSKD131_1858: Ku domain protein [K10979]
RSKD131_0994: ATP dependent DNA ligase [K01971; EC 6.5.1.1]
